23S rRNA modification in Salinigranum rubrum GX10

Genome GCF_002906575.1 (Euryarchaeota); 1 of 12 orthologous groups present.

- RlmE, 23S rRNA U2552 (ribose-2'-O)-methylase RlmE/FtsJ (COG0293; EC 2.1.1.166): C2R22_RS19340 (WP_103427756.1, 257 aa)
Not found in this genome: RlmF (COG3129), RlmH (COG1576), RlmJ (COG2961), RlmK (COG1092), RlmL (COG0116), RlmM (COG2933), RlmN (COG0820), RlhA (COG0826), RluA (COG0564), MrnC (COG1939), YhaM (COG3481)
